Organism: Panicum hallii
Source: MapMan bin assignment (PLAZA 5.0)

Genes assigned to this bin (1):
- Pahal.9G464700

MapMan bin: Protein biosynthesis > ribosome biogenesis > large ribosomal subunit (LSU) > LSU processome > pre-60S ribosomal subunit nuclear assembly > regulatory GTPase (NUG2)
Identifier: 17.1.2.2.1.15
Parent bin: Protein biosynthesis > ribosome biogenesis > large ribosomal subunit (LSU) > LSU processome > pre-60S ribosomal subunit nuclear assembly
